MapMan bin: Vesicle trafficking > exocytic trafficking
Species: Triticum turgidum
Database: MapMan bin assignment (PLAZA 5.0)
Identifier: 22.5
Parent bin: Vesicle trafficking
Child terms with annotated genes: Vesicle trafficking > exocytic trafficking > Exocyst complex (62); Vesicle trafficking > exocytic trafficking > exocytosis regulation (23); Vesicle trafficking > exocytic trafficking > secretory vesicle trafficking (8)

Vesicle trafficking > exocytic trafficking > Exocyst complex (62):
TRITD1Av1G181400, TRITD1Bv1G168290, TRITD2Av1G072670, TRITD2Av1G128590, TRITD2Av1G162540, TRITD2Av1G167920, TRITD2Av1G183090, TRITD2Av1G255670, TRITD2Av1G280700, TRITD2Av1G289710, TRITD2Av1G289790, TRITD2Bv1G082300, TRITD2Bv1G117260, TRITD2Bv1G136870, TRITD2Bv1G139640, TRITD2Bv1G150090, TRITD2Bv1G218140, TRITD2Bv1G246290, TRITD2Bv1G259210, TRITD2Bv1G259250, TRITD3Av1G118320, TRITD3Av1G193050, TRITD3Av1G213510, TRITD3Av1G245590, TRITD3Av1G245990,
TRITD3Bv1G175460, TRITD3Bv1G196140, TRITD3Bv1G237330, TRITD3Bv1G237930, TRITD4Av1G007810, TRITD4Av1G148330, TRITD4Av1G160760, TRITD4Av1G175570, TRITD4Av1G180700, TRITD4Bv1G024190, TRITD4Bv1G028210, TRITD4Bv1G043970, TRITD4Bv1G046250, TRITD4Bv1G166530, TRITD5Av1G065690, TRITD5Av1G091210, TRITD5Av1G224090, TRITD5Bv1G058970, TRITD5Bv1G075240, TRITD5Bv1G076970, TRITD5Bv1G128150, TRITD5Bv1G223440, TRITD6Av1G038480, TRITD6Av1G188180, TRITD6Bv1G051290,
TRITD6Bv1G177400, TRITD7Av1G010830, TRITD7Av1G039680, TRITD7Av1G102670, TRITD7Av1G126700, TRITD7Av1G135000, TRITD7Av1G228950, TRITD7Bv1G013540, TRITD7Bv1G076330, TRITD7Bv1G096230, TRITD7Bv1G097600, TRITD7Bv1G178460

Vesicle trafficking > exocytic trafficking > exocytosis regulation (23):
TRITD3Bv1G242080, TRITD3Av1G250250, TRITD2Av1G254570, TRITD4Bv1G050480, TRITD4Av1G154160, TRITD3Av1G201000, TRITD6Av1G169960, TRITD6Bv1G156160, TRITD6Bv1G001000, TRITD7Av1G149310, TRITD2Av1G074610, TRITD1Bv1G179840, TRITD2Bv1G216500, TRITD1Av1G041990, TRITD1Av1G190990, TRITD1Bv1G044830, TRITD3Bv1G179280, TRITD7Av1G236370, TRITD2Bv1G083580, TRITD5Bv1G126460, TRITD3Av1G128970, TRITD7Bv1G107780, TRITD3Bv1G120950

Vesicle trafficking > exocytic trafficking > secretory vesicle trafficking (8):
TRITD1Av1G169750, TRITD1Bv1G054530, TRITD2Av1G157130, TRITD2Bv1G133050, TRITD3Av1G142940, TRITD3Av1G218000, TRITD3Bv1G128670, TRITD3Bv1G212980
